One subsystem of EMBL GEMs Desulfotomaculum alcoholivorax DSM 16058, a genome-scale metabolic model of Desulfotomaculum alcoholivorax DSM 16058: 8 reactions and 7 genes.
The model file names no subsystems; reactions are grouped by the subsystem or pathway that their identifiers have in BiGG, VMH, KEGG or MetaCyc, so a group may be only a fragment of its pathway.

1. Imidazoleglycerol phosphate dehydratase, EC 4.2.1.19
   D-erythro-1-(Imidazol-4-yl)glycerol 3-phosphate + H+ => H2O + 3-(Imidazol-4-yl)-2-oxopropyl phosphate  (cytosol)
   Genes: WP_027363286.1

2. Histidinol phosphate transaminase, EC 2.6.1.9
   L-Glutamate + 3-(Imidazol-4-yl)-2-oxopropyl phosphate => 2-Oxoglutarate + H+ + L-Histidinol phosphate  (cytosol)
   Genes: WP_027363287.1

3. Ornithine transaminase, EC 2.6.1.13
   2-Oxoglutarate + L Ornithine => L-Glutamate + L-Glutamate 5-semialdehyde  (cytosol)
   Genes: WP_081410860.1

4. Imidazolonepropionase, EC 3.5.2, 3.5.2.7
   H2O + 4-Imidazolone-5-propanoate => N-Formimidoyl-L-glutamate  (cytosol)
   Genes: WP_027366103.1

5. Methylmalonate semialdehyde dehydrogenase  acylating
   Coenzyme A + Nicotinamide adenine dinucleotide + S Methylmalonate semialdehyde => CO2 + Nicotinamide adenine dinucleotide - reduced + Propanoyl-CoA  (cytosol)

6. Ornithine carbamoyltransferase, EC 2.1.3.3
   Carbamoyl phosphate + L Ornithine <=> L-Citrulline + H+ + Phosphate  (cytosol)
   Genes: WP_027365171.1

7. Phosphoribosyl AMP cyclohydrolase, EC 3.5.4.19
   H+ + H2O + 1-(5-Phosphoribosyl)-AMP => 1-(5-Phosphoribosyl)-5-[(5-phosphoribosylamino)methylideneamino]imidazole-4-carboxamide  (cytosol)
   Genes: WP_027363282.1

8. 2 keto 4 methylthiobutyrate transamination
   L-Aspartate + 2-keto-4-methylthiobutyrate => L-Methionine + Oxaloacetate  (cytosol)
   Genes: WP_051273148.1

Genes: WP_027363287.1, WP_027363286.1, WP_027366103.1, WP_027365171.1, WP_081410860.1, WP_027363282.1, WP_051273148.1

Subsystem: Amino acids and related molecules